One subsystem of EMBL GEMs Chryseobacterium gregarium DSM 19109, a genome-scale metabolic model of Chryseobacterium gregarium DSM 19109: 7 reactions and 10 genes.
The model file names no subsystems; reactions are grouped by the subsystem or pathway that their identifiers have in BiGG, VMH, KEGG or MetaCyc, so a group may be only a fragment of its pathway.

- L-Alanine <-> D-Alanine in the cytosol. Alanine racemase (EC 5.1.1.1), encoded by WP_027387282.1.
- 2-Oxoglutarate + L-Alanine <-> L-Glutamate + Pyruvate in the cytosol. L-alanine transaminase (EC 2.6.1.2), encoded by WP_027387856.1.
- 2-Oxoglutarate + L-Aspartate <-> L-Glutamate + Oxaloacetate in the cytosol. Aspartate transaminase (EC 2.6.1.1), encoded by WP_027385245.1 or WP_027387856.1 or WP_027388420.1 or WP_081411721.1.
- L-Asparagine + H2O -> L-Aspartate + Ammonium in the periplasm. L-asparaginase (EC 3.5.1.38), encoded by WP_027386619.1.
- L-Asparagine + H2O -> L-Aspartate + Ammonium in the cytosol. L-asparaginase (EC 3.5.1.38), encoded by WP_027385554.1 or WP_027386345.1 or WP_027386619.1.
- L-Aspartate + ATP + L-Glutamine + H2O -> AMP + L-Asparagine + L-Glutamate + H+ + Diphosphate in the cytosol. Asparagine synthase (glutamine-hydrolysing) (EC 6.3.5.4), encoded by WP_027386602.1.
- L-Aspartate -> Fumarate + Ammonium in the cytosol. L-aspartase (EC 4.3.1.1), encoded by WP_027387694.1.

Genes: WP_027387282.1, WP_027387856.1, WP_027385554.1, WP_027386345.1, WP_027386619.1, WP_027386602.1, WP_027387694.1, WP_027385245.1, WP_027388420.1, WP_081411721.1

Subsystem: Alanine and Aspartate Metabolism